Path2Models BMID000000140751: Lipoic acid metabolism
Organism: Geobacillus sp. (strain Y4.1MC1)
4 reactions and 2 genes.
The model assigns no subsystems; reactions are grouped by the KEGG pathway of their KEGG reaction, so a group may be only a fragment of its pathway. Arrows are two-way because the pipeline did not curate directions.

1. octanoyl-[acp]:sulfur sulfurtransferase (MNXR60507_i), EC 2.8.1.8
   2 5'-deoxyadenosine + 2 L-methionine zwitterion + Lipoyl-[acp] ⇌ 2 S-adenosyl-L-methionine + 2 a sulfur acceptor + octanoyl-[acyl-carrier protein]  (intracellular)
   Genes: GY4MC1_0519

2. protein N6-(octanoyl)lysine:sulfur sulfurtransferase (MNXR60506_i), EC 2.8.1.8
   2 5'-deoxyadenosine + 2 L-methionine zwitterion + a [lipoyl-carrier protein] N6-lipoyl-L-lysine ⇌ 2 S-adenosyl-L-methionine + Protein N6-(octanoyl)lysine + 2 a sulfur acceptor  (intracellular)
   Genes: GY4MC1_0519

3. R07771 (MNXR60509_i), EC 2.7.7.63
   AMP + a [lipoyl-carrier protein] N6-lipoyl-L-lysine ⇌ lipoyl-AMP(1-) + apoprotein  (intracellular)
   Genes: GY4MC1_1146

4. ATP:lipoate adenylyltransferase (MNXR8719_i), EC 2.7.7.63
   H(+) + lipoate + ATP ⇌ diphosphate(3-) + lipoyl-AMP(1-)  (intracellular)
   Genes: GY4MC1_1146